A KEGG organism pathway
Organism: Methanocaldococcus bathoardescens (Prokaryotes > Archaea > Methanobacteriota > Methanocaldococcus)
Genes are placed on KEGG's reference pathway by orthology. The organism may not use every step.

Genes
* JH146_1073: phosphoesterase RecJ domain protein [K07462; EC 3.1.-.-]
* JH146_1261: phosphoesterase RecJ domain protein [K07462; EC 3.1.-.-]
* JH146_1555: proliferating cell nuclear antigen PcnA [K04802]
* JH146_0687: replication factor
* JH146_1630: ATP dependent DNA ligase [K10747; EC 6.5.1.1, 6.5.1.6, 6.5.1.7]

Name of this pathway: Mismatch repair - Methanocaldococcus bathoardescens
KEGG pathway mjh03430
Class: Genetic Information Processing > Replication and repair

DNA mismatch repair (MMR) is a highly conserved biological pathway that plays a key role in maintaining genomic stability. MMR corrects DNA mismatches generated during DNA replication, thereby preventing mutations from becoming permanent in dividing cells. MMR also suppresses homologous recombination and was recently shown to play a role in DNA damage signaling. Defects in MMR are associated with genome-wide instability, predisposition to certain types of cancer including HNPCC, resistance to certain chemotherapeutic agents, and abnormalities in meiosis and sterility in mammalian systems. The Escherichia coli MMR pathway has been extensively studied and is well characterized. In E. coli, the mismatch-activated MutS-MutL-ATP complex licenses MutH to incise the nearest unmethylated GATC sequence. UvrD and an exonuclease generate a gap. This gap is filled by pol III and DNA ligase. The GATC sites are then methylated by Dam. Several human MMR proteins have been identified based on their homology to E. coli MMR proteins. These include human homologs of MutS and MutL. Although E. coli MutS and MutL proteins are homodimers, human MutS and MutL homologs are heterodimers. The role of hemimethylated dGATC sites as a signal for strand discrimination is not conserved from E. coli to human. Human MMR is presumed to be nick-directed in vivo, and is thought to discriminate daughter and template strands using a strand-specific nick.
